AMP biosynthesis via de novo pathway in Clostridium acetireducens DSM 10703

Class: Purine metabolism. Proteins placed by automatic annotation (unreviewed entries).

Sub-pathway: AMP from IMP
Step 1 of 2: adenylosuccinate synthase (EC 6.3.4.4). Genes: purA (CLOACE_17500, A0A1E8EX54)
  IMP + L-aspartate + GTP = N(6)-(1,2-dicarboxyethyl)-AMP + GDP + phosphate + 2 H(+) [RHEA:15753]
Step 2 of 2: adenylosuccinate lyase (EC 4.3.2.2). Genes: purB (CLOACE_01000, A0A1E8F274)
  N(6)-(1,2-dicarboxyethyl)-AMP = fumarate + AMP [RHEA:16853]
  (2S)-2-[5-amino-1-(5-phospho-beta-D-ribosyl)imidazole-4-carboxamido]succinate = 5-amino-1-(5-phospho-beta-D-ribosyl)imidazole-4-carboxamide + fumarate [RHEA:23920]
